One subsystem of EMBL GEMs Streptomyces viridochromogenes DSM 40736, a genome-scale metabolic model of Streptomyces viridochromogenes DSM 40736: 7 reactions and 9 genes.
The model file names no subsystems; reactions are grouped by the subsystem or pathway that their identifiers have in BiGG, VMH, KEGG or MetaCyc, so a group may be only a fragment of its pathway.

1. Malate synthase, EC 2.3.3.9
   Acetyl-CoA + Glyoxylate + H2O → CoA + H+ + L-Malate  (cytosol)
   Genes: WP_003993992.1

2. Malic enzyme (NAD), EC 1.1.1.39
   L-Malate + NAD+ → CO2 + NADH + Pyruvate  (cytosol)
   Genes: WP_003988178.1 or WP_003992900.1 or WP_039934082.1

3. Malic enzyme (NADP), EC 1.1.1.40
   L-Malate + NADP+ → CO2 + NADPH + Pyruvate  (cytosol)
   Genes: WP_003990599.1 or WP_003992900.1

4. Inorganic diphosphatase, EC 3.6.1.1
   H2O + Diphosphate → H+ + 2 Phosphate  (cytosol)
   Genes: WP_003990769.1 or WP_003991985.1

5. Inorganic triphosphatase, EC 3.6.1.25
   H2O + Inorganic triphosphate → H+ + Phosphate + Diphosphate  (cytosol)
   Genes: WP_003990769.1

6. Phosphoenolpyruvate carboxylase, EC 4.1.1.31
   CO2 + H2O + Phosphoenolpyruvate → H+ + Oxaloacetate + Phosphate  (cytosol)
   Genes: WP_003990808.1

7. Phosphoenolpyruvate carboxykinase, EC 4.1.1.49
   ATP + Oxaloacetate → ADP + CO2 + Phosphoenolpyruvate  (cytosol)
   Genes: WP_003992629.1

Subsystem: Anaplerotic Reactions